Organism: Sisymbrium irio
Source: PlantRegMap
Method: promoter scan with the factor's binding motif, no further support

Genes with the motif in their promoter (881):
676696508 676696582 676696974 676697086 676697170 676697384 676697744 676697834 676697924 676697926 676697930 676698134 676698526 676698556 676698562 676698572 676698726 676698962 676699056 676699300 676699372 676700032 676700098 676700440 676700546
676700814 676700940 676701096 676701320 676701414 676701452 676701666 676701850 676702244 676702370 676702406 676702648 676702858 676703290 676703356 676703380 676703582 676703646 676703714 676703718 676703854 676703868 676703878 676703880 676703882
676703890 676704030 676704206 676704238 676704268 676704388 676704566 676704690 676704700 676704758 676704970 676704984 676705034 676705080 676705100 676705120 676705166 676705254 676705306 676705646 676705660 676705708 676705722 676705804 676706036
676706112 676706174 676706202 676706210 676706240 676706388 676706502 676706566 676706576 676706640 676706656 676706794 676706886 676706888 676706974 676707000 676707136 676707144 676707238 676707294 676707526 676707568 676707594 676707658 676707722
676707912 676707974 676708020 676708234 676708302 676708304 676708432 676708584 676708658 676708894 676708928 676709016 676709118 676709404 676709414 676709480 676709496 676709526 676709624 676709630 676709650 676709686 676709900 676709958 676710068
676710072 676710100 676710240 676710786 676711022 676711292 676711336 676711358 676711482 676711498 676711652 676711878 676711934 676711980 676712286 676712304 676712460 676712664 676712674 676712738 676712824 676712936 676712950 676713176 676713314
676713480 676713706 676713888 676713904 676713906 676714024 676714052 676714276 676714382 676714426 676714468 676714596 676714700 676714704 676714706 676714846 676715388 676715390 676715398 676715400 676715524 676715632 676715732 676715936 676715944
676716388 676716580 676716702 676716940 676717216 676717312 676717556 676717672 676717674 676717780 676718032 676718264 676718314 676718572 676718624 676718662 676718760 676718804 676718940 676719264 676719298 676719478 676719542 676719618 676719644
676720012 676720134 676720298 676720330 676720504 676720558 676720806 676720922 676721306 676721508 676721752 676721928 676721994 676722440 676722640 676722762 676722904 676723000 676723150 676723336 676723384 676723464 676723830 676723840 676723900
676723946 676724018 676724088 676724292 676724314 676724316 676724380 676724484 676724486 676724868 676724888 676724942 676725068 676725074 676725076 676725286 676725296 676725472 676725744 676725912 676725936 676725940 676726122 676726326 676726400
676726536 676726564 676726748 676726850 676726960 676726976 676727076 676727104 676727106 676727112 676727314 676727402 676727448 676727466 676727672 676727968 676727992 676728020 676728050 676728116 676728254 676728330 676728644 676728778 676728786
676728792 676728846 676728988 676729004 676729014 676729066 676729452 676729454 676729486 676729584 676729762 676729818 676729850 676729876 676729926 676729940 676729970 676730080 676730150 676730152 676730164 676730344 676730456 676730468 676730804
676730806 676730864 676731100 676731148 676731374 676731424 676731586 676731614 676731716 676731882 676732088 676732286 676732500 676732586 676732588 676732718 676732786 676732790 676733048 676733226 676733236 676733400 676733510 676733546 676733812
676733980 676734058 676734304 676734312 676734472 676734526 676734532 676734546 676734634 676734662 676734664 676735042 676735102 676735180 676735244 676735258 676735592 676735630 676735664 676735964 676736330 676736356 676736810 676736972 676737306
676737396 676737398 676737568 676737582 676737596 676737686 676737740 676737850 676737888 676737902 676737908 676738008 676738310 676738344 676738516 676738562 676738594 676738628 676738744 676738882 676738904 676739076 676739174 676739440 676739474
676739516 676739626 676739648 676739652 676739774 676739826 676739888 676739942 676740002 676740554 676740634 676740922 676740984 676741170 676741266 676741694 676741946 676741976 676741978 676742130 676742158 676742466 676742570 676742572 676742860
676743062 676743082 676743156 676743174 676743178 676743294 676743356 676743392 676743486 676743606 676743608 676743646 676743736 676743750 676743770 676743816 676744110 676744218 676744294 676744332 676744334 676744398 676744454 676744486 676744500
676744614 676744680 676744828 676744894 676744980 676745034 676745044 676745138 676745296 676745448 676745548 676745856 676745858 676745990 676745992 676746048 676746188 676746230 676746308 676746328 676746356 676746398 676746432 676746514 676746538
676746594 676746776 676746860 676746930 676747084 676747184 676747378 676747560 676747706 676747820 676747866 676747902 676747924 676747970 676748074 676748076 676748420 676748448 676748782 676748904 676749128 676749186 676749310 676749350 676749362
676749544 676749546 676749778 676749796 676749826 676749884 676750056 676750110 676750162 676750222 676750278 676750380 676750396 676750834 676751256 676751468 676751522 676751714 676751750 676751776 676751796 676751812 676751900 676752534 676752536
676752538 676752570 676752748 676752772 676753064 676753114 676753534 676753638 676753814 676753850 676754200 676754324 676754326 676754384 676754394 676754396 676754488 676754630 676754632 676754634 676754694 676754836 676754856 676755312 676755536
676755940 676756022 676756068 676756180 676756354 676756462 676756802 676756828 676756894 676757332 676757426 676757488 676757676 676757680 676757914 676757986 676758050 676758224 676758370 676758884 676759058 676759060 676759190 676759242 676759468
676759514 676759608 676759928 676759934 676760086 676760214 676760282 676760356 676760574 676760586 676760720 676760874 676760878 676760926 676761144 676761404 676761448 676761492 676761570 676761600 676761640 676761812 676761826 676761890 676762064
676762116 676762216 676762362 676762894 676763272 676763296 676763476 676763508 676763540 676763620 676763792 676764006 676764008 676764062 676764114 676764336 676764504 676764552 676764616 676764734 676764754 676764794 676764800 676765010 676765018
676765392 676765420 676765438 676765568 676766212 676766672 676766816 676766904 676766976 676767074 676767188 676767190 676767270 676767432 676767534 676767536 676767646 676767652 676767730 676767798 676767876 676767892 676767966 676768000 676768130
676768330 676768434 676768512 676768554 676768628 676768722 676769040 676769134 676769190 676769192 676769236 676769276 676769280 676769364 676769458 676769600 676769620 676769674 676769726 676769734 676769796 676769888 676769966 676770086 676770150
676770200 676770248 676770312 676770744 676770850 676770852 676771016 676771212 676771422 676771432 676771632 676771808 676772082 676772156 676772300 676772674 676772676 676773034 676773056 676773060 676773112 676773288 676773440 676773442 676773506
676773534 676773644 676773666 676773774 676773818 676773912 676774138 676774296 676774336 676774532 676774582 676774692 676774910 676774936 676774998 676775086 676775114 676775182 676775202 676775222 676775268 676775518 676775640 676775678 676775702
676775850 676776004 676776082 676776128 676776220 676776392 676776440 676776540 676776588 676776944 676776972 676777106 676777142 676777232 676777272 676777296 676777344 676777388 676777488 676777664 676777684 676777900 676777926 676777938 676778114
676778116 676778206 676778294 676778404 676778406 676778574 676778598 676778664 676778902 676778984 676779092 676779326 676779386 676779440 676779578 676779784 676779858 676779888 676780046 676780084 676780258 676780392 676780410 676780458 676780460
676780542 676780648 676780752 676780758 676780818 676780976 676781296 676781338 676781340 676781362 676781424 676781494 676781596 676782144 676782190 676782242 676782314 676782568 676782588 676782756 676782800 676782840 676782990 676783210 676783268
676783620 676783714 676783760 676783776 676783892 676783902 676784540 676784680 676784692 676784748 676784766 676784910 676784924 676784936 676785224 676785344 676785352 676785436 676785854 676786048 676786190 676786204 676786214 676786798 676786818
676786820 676786962 676786984 676787004 676787012 676787046 676787064 676787106 676787188 676787192 676787262 676787446 676787520 676787540 676787602 676787790 676787832 676787862 676787946 676787988 676788182 676788208 676788300 676788302 676788324
676788416 676788468 676788542 676788618 676788726 676789026 676789104 676789116 676789166 676789246 676789388 676789484 676789520 676789676 676789878 676790090 676790318 676790556 676790934 676791060 676791128 676791332 676791366 676791370 676791412
676791520 676791534 676791820 676791838 676791942 676792032 676792108 676792314 676792600 676792784 676792922 676792938 676793036 676793068 676793070 676793112 676793236 676793432 676793434 676793618 676793834 676793912 676794206 676794272 676794298
676794438 676794744 676794764 676794766 676794864 676794866

Regulon: 676764386 targets
